Phosphatidylglycerol biosynthesis in Aptenodytes forsteri

Class: Phospholipid metabolism. Proteins placed by automatic annotation (unreviewed entries).

Sub-pathway: phosphatidylglycerol from CDP-diacylglycerol
Step 1 of 2: CDP-diacylglycerol--glycerol-3-phosphate 1-phosphatidyltransferase (EC 2.7.8.5). Genes: AS27_06330 (A0A087R2A6)
  a CDP-1,2-diacyl-sn-glycerol + sn-glycerol 3-phosphate = a 1,2-diacyl-sn-glycero-3-phospho-(1'-sn-glycero-3'-phosphate) + CMP + H(+) [RHEA:12593]
